A KEGG organism pathway
Organism: Enterobacter dykesii (Prokaryotes > Bacteria > Enterobacteria > Enterobacter)
Genes are placed on KEGG's reference pathway by orthology. The organism may not use every step.

## Reaction sequence 1 (genes listed for only part of it)
1) L-Glutamate => 4-Aminobutanoate. Reaction R00261. No gene is listed for this step.
2) 4-Aminobutanoate <=> Succinate semialdehyde. 4-Aminobutanoate + 2-Oxoglutarate <=> Succinate semialdehyde + L-Glutamate (R01648, EC 2.6.1.19). Catalysed by 4-aminobutyrate aminotransferase: F0320_01245.
3) Succinate semialdehyde => Succinate. Succinate semialdehyde + NAD+ + H2O <=> Succinate + NADH + H+ (R00713, EC 1.2.1.16, 1.2.1.24). Catalysed by succinate-semialdehyde dehydrogenase / glutarate-semialdehyde dehydrogenase: F0320_02605, F0320_19345; succinate-semialdehyde dehydrogenase: sad (F0320_10705). Alternatively: Succinate semialdehyde + NADP+ + H2O <=> Succinate + NADPH + H+ (R00714, EC 1.2.1.16, 1.2.1.79). Catalysed by succinate-semialdehyde dehydrogenase / glutarate-semialdehyde dehydrogenase: F0320_02605, F0320_19345; succinate-semialdehyde dehydrogenase: sad.

## Further reactions
- Acetyl-CoA <=> Acetoacetyl-CoA. 2 Acetyl-CoA <=> CoA + Acetoacetyl-CoA (R00238, EC 2.3.1.9). Catalysed by acetyl-CoA C-acetyltransferase: F0320_08725, F0320_17575.
- Acetoacetate <=> (R)-3-Hydroxybutanoate. (R)-3-Hydroxybutanoate + NAD+ <=> Acetoacetate + NADH + H+ (R01361, EC 1.1.1.30). Catalysed by 3-hydroxybutyrate dehydrogenase: F0320_08715.
- Acetoacetate <=> Acetoacetyl-CoA. Succinyl-CoA + Acetoacetate <=> Succinate + Acetoacetyl-CoA (R00410, EC 2.8.3.5). Catalysed by 3-oxoacid CoA-transferase subunit A: F0320_08735; 3-oxoacid CoA-transferase subunit B: F0320_08730.
- Succinate <=> Fumarate. Quinone + Succinate <=> Hydroquinone + Fumarate (R02164, EC 1.3.5.1). Catalysed by succinate dehydrogenase flavoprotein subunit: sdhA (F0320_05890); succinate dehydrogenase iron-sulfur subunit: sdhB (F0320_05895); succinate dehydrogenase cytochrome b subunit: sdhC (F0320_05880); succinate dehydrogenase membrane anchor subunit: sdhD (F0320_05885); succinate dehydrogenase flavoprotein subunit: frdA (F0320_01835); succinate dehydrogenase iron-sulfur subunit: F0320_01830; succinate dehydrogenase subunit C: frdC (F0320_01825); succinate dehydrogenase subunit D: frdD (F0320_01820).
- Pyruvate => Acetyl-CoA. Acetyl-CoA + Formate <=> CoA + Pyruvate (R00212, EC 2.3.1.54). Catalysed by formate C-acetyltransferase: pflB (F0320_06960), pflB (F0320_18795).
- Pyruvate => (S)-2-Acetolactate. (S)-2-Acetolactate + CO2 <=> 2 Pyruvate (R00226, EC 2.2.1.6). Catalysed by acetolactate synthase I/II/III large subunit: ilvB (F0320_00135), ilvI (F0320_03235), alsS (F0320_05250), ilvG (F0320_20960); acetolactate synthase I/III small subunit: ilvN (F0320_00140), ilvN (F0320_03240); acetolactate synthase II small subunit: ilvM (F0320_20955).
- (S)-2-Acetolactate => (R)-Acetoin. (S)-2-Acetolactate <=> (R)-Acetoin + CO2 (R02948, EC 4.1.1.5). Catalysed by acetolactate decarboxylase: budA (F0320_05245).
- (R)-Acetoin <=> (R,R)-Butane-2,3-diol. (R,R)-Butane-2,3-diol + NAD+ <=> (R)-Acetoin + NADH + H+ (R02946, EC 1.1.1.4). Catalysed by meso-butanediol dehydrogenase / (S,S)-butanediol dehydrogenase / diacetyl reductase: F0320_05255.
- Diacetyl => (R)-Acetoin. (R)-Acetoin + NAD+ <=> Diacetyl + NADH + H+ (R02855, EC 1.1.1.303). Catalysed by meso-butanediol dehydrogenase / (S,S)-butanediol dehydrogenase / diacetyl reductase: F0320_05255.
- Diacetyl => (S)-Acetoin. Diacetyl + NADH + H+ <=> (S)-Acetoin + NAD+ (R09078, EC 1.1.1.304). Catalysed by meso-butanediol dehydrogenase / (S,S)-butanediol dehydrogenase / diacetyl reductase: F0320_05255.
- (S)-Acetoin <=> (S,S)-Butane-2,3-diol. (S,S)-Butane-2,3-diol + NAD+ <=> (S)-Acetoin + NADH + H+ (R03707, EC 1.1.1.76). Catalysed by meso-butanediol dehydrogenase / (S,S)-butanediol dehydrogenase / diacetyl reductase: F0320_05255.
- Pyruvate => Acetyl-CoA. 2 Reduced ferredoxin + Acetyl-CoA + CO2 + 2 H+ <=> 2 Oxidized ferredoxin + Pyruvate + CoA (R01196, EC 1.2.7.1). Catalysed by pyruvate-ferredoxin/flavodoxin oxidoreductase: nifJ (F0320_11580).
- Butanal => Butanoyl-CoA. Butanal + CoA + NAD+ <=> Butanoyl-CoA + NADH + H+ (R01172, EC 1.2.1.10). Catalysed by acetaldehyde dehydrogenase / alcohol dehydrogenase: adhE (F0320_12260).
- Crotonoyl-CoA <=> (S)-3-Hydroxybutanoyl-CoA. (S)-3-Hydroxybutanoyl-CoA <=> Crotonoyl-CoA + H2O (R03026, EC 4.2.1.17). Catalysed by enoyl-CoA hydratase: F0320_10060; 3-hydroxyacyl-CoA dehydrogenase / enoyl-CoA hydratase / 3-hydroxybutyryl-CoA epimerase: fadJ (F0320_15295); 3-hydroxyacyl-CoA dehydrogenase / enoyl-CoA hydratase / 3-hydroxybutyryl-CoA epimerase / enoyl-CoA isomerase: fadB (F0320_20615).
- (S)-3-Hydroxybutanoyl-CoA <=> Acetoacetyl-CoA. (S)-3-Hydroxybutanoyl-CoA + NAD+ <=> Acetoacetyl-CoA + NADH + H+ (R01975, EC 1.1.1.35). Catalysed by 3-hydroxyacyl-CoA dehydrogenase / enoyl-CoA hydratase / 3-hydroxybutyryl-CoA epimerase: fadJ; 3-hydroxyacyl-CoA dehydrogenase / enoyl-CoA hydratase / 3-hydroxybutyryl-CoA epimerase / enoyl-CoA isomerase: fadB.
- (S)-3-Hydroxybutanoyl-CoA <=> Acetoacetyl-CoA. (S)-3-Hydroxybutanoyl-CoA + NADP+ <=> Acetoacetyl-CoA + NADPH + H+ (R01976, EC 1.1.1.157). Catalysed by 3-hydroxybutyryl-CoA dehydrogenase: paaC (F0320_10070).
- (S)-3-Hydroxybutanoyl-CoA <=> (R)-3-Hydroxybutanoyl-CoA (R03276, EC 5.1.2.3). Catalysed by 3-hydroxyacyl-CoA dehydrogenase / enoyl-CoA hydratase / 3-hydroxybutyryl-CoA epimerase: fadJ; 3-hydroxyacyl-CoA dehydrogenase / enoyl-CoA hydratase / 3-hydroxybutyryl-CoA epimerase / enoyl-CoA isomerase: fadB.
- meso-2,3-Butanediol <=> (R)-Acetoin. meso-2,3-Butanediol + NAD+ <=> (R)-Acetoin + NADH + H+ (R10505, EC 1.1.1.-). Catalysed by meso-butanediol dehydrogenase / (S,S)-butanediol dehydrogenase / diacetyl reductase: F0320_05255.

The pathway described above: Butanoate metabolism - Enterobacter dykesii
KEGG pathway edy00650
Class: Metabolism > Carbohydrate metabolism
